# Nonlabens sp. Hel1_33_55

Carbohydrate-active enzymes of this genome, by CAZy family (locus or protein name [GenBank protein]).
Taxonomy ID: 1336802
Lineage: cellular organisms; Bacteria; Pseudomonadati; FCB group; Bacteroidota/Chlorobiota group; Bacteroidota; Flavobacteriia; Flavobacteriales; Flavobacteriaceae; Nonlabens; unclassified Nonlabens
Glycoside Hydrolases (GH) in 36 proteins; GlycosylTransferases (GT) in 63 proteins; Polysaccharide Lyases (PL) in 3 proteins; Carbohydrate Esterases (CE) in 5 proteins; Carbohydrate-Binding Modules (CBM) in 15 proteins

GH3 (3): SAMN05192588_1214 [SCY11424.1]; SAMN05192588_0640 [SCX99618.1]; SAMN05192588_1666 [SCY20711.1]
GH5 (1): SAMN05192588_0623 [SCX99337.1]
GH13 (4): SAMN05192588_0551 [SCX97965.1]; SAMN05192588_2836 [SCY42864.1]; SAMN05192588_0130 [SCX89152.1]; SAMN05192588_2837 [SCY42888.1]
GH15 (1): SAMN05192588_0184 [SCX90244.1]
GH16 (1): SAMN05192588_1673 [SCY20840.1]
GH17 (3): SAMN05192588_1668 [SCY20742.1]; SAMN05192588_1671 [SCY20797.1]; SAMN05192588_1669 [SCY20762.1]
GH23 (1): SAMN05192588_0457 [SCX96289.1]
GH23+CBM50+CBM50 (1): SAMN05192588_2309 [SCY33194.1]
GH28 (1): SAMN05192588_2768 [SCY41687.1]
GH29 (1): SAMN05192588_0645 [SCX99714.1]
GH30 (1): SAMN05192588_1670 [SCY20775.1]
GH31 (1): SAMN05192588_0138 [SCX89307.1]
GH43+CBM91 (1): SAMN05192588_2765 [SCY41619.1]
GH65 (1): SAMN05192588_2834 [SCY42834.1]
GH73+CBM50 (1): SAMN05192588_0216 [SCX90942.1]
GH92 (1): SAMN05192588_1916 [SCY25820.1]
GH97 (1): SAMN05192588_2835 [SCY42851.1]
GH105 (1): SAMN05192588_2766 [SCY41650.1]
GH113 (1): SAMN05192588_2791 [SCY42121.1]
GH114 (1): SAMN05192588_0486 [SCX96830.1]
GH149 (1): SAMN05192588_1672 [SCY20814.1]
GH166 (1): SAMN05192588_1531 [SCY17924.1]
GH171 (1): SAMN05192588_2957 [SCY44964.1]
GHnc (2): SAMN05192588_2568 [SCY37790.1]; SAMN05192588_0647 [SCX99748.1]
GT2 (31): SAMN05192588_2782 [SCY41939.1]; SAMN05192588_0626 [SCX99383.1]; SAMN05192588_1093 [SCY09092.1]; SAMN05192588_0148 [SCX89502.1]; SAMN05192588_0267 [SCX92005.1]; SAMN05192588_1431 [SCY15873.1]; SAMN05192588_2291 [SCY32889.1]; SAMN05192588_2666 [SCY39847.1]; SAMN05192588_0407 [SCX95263.1]; SAMN05192588_0279 [SCX92297.1]; SAMN05192588_0147 [SCX89482.1]; SAMN05192588_0275 [SCX92208.1]; SAMN05192588_0276 [SCX92230.1]; SAMN05192588_0284 [SCX92409.1]; SAMN05192588_0281 [SCX92338.1]; SAMN05192588_1311 [SCY13371.1]; SAMN05192588_0298 [SCX92753.1]; SAMN05192588_0029 [SCX87262.1]; SAMN05192588_0285 [SCX92435.1]; SAMN05192588_0277 [SCX92255.1]; SAMN05192588_1436 [SCY15983.1]; SAMN05192588_2896 [SCY43892.1]; SAMN05192588_0280 [SCX92318.1]; SAMN05192588_2788 [SCY42066.1]; SAMN05192588_0295 [SCX92678.1]; SAMN05192588_0023 [SCX87157.1]; SAMN05192588_0367 [SCX94291.1]; SAMN05192588_0278 [SCX92271.1]; SAMN05192588_0030 [SCX87279.1]; SAMN05192588_0512 [SCX97272.1]; SAMN05192588_2895 [SCY43877.1]
GT4 (15): SAMN05192588_0301 [SCX92818.1]; SAMN05192588_2295 [SCY32941.1]; SAMN05192588_0369 [SCX94333.1]; SAMN05192588_2294 [SCY32919.1]; SAMN05192588_2299 [SCY33011.1]; SAMN05192588_1529 [SCY17864.1]; SAMN05192588_0370 [SCX94359.1]; SAMN05192588_0294 [SCX92659.1]; SAMN05192588_0274 [SCX92174.1]; SAMN05192588_1213 [SCY11385.1]; SAMN05192588_0303 [SCX92876.1]; SAMN05192588_0377 [SCX94563.1]; SAMN05192588_1620 [SCY19793.1]; SAMN05192588_0300 (fragment) [SCX92795.1]; SAMN05192588_0773 [SCY02243.1]
GT5 (1): SAMN05192588_2449 (fragment) [SCY35527.1]
GT9 (1): SAMN05192588_2285 [SCY32811.1]
GT19 (1): SAMN05192588_2926 [SCY44394.1]
GT20 (1): SAMN05192588_0185 [SCX90268.1]
GT28 (1): SAMN05192588_1822 [SCY23942.1]
GT30 (1): SAMN05192588_2589 [SCY38202.1]
GT51 (2): SAMN05192588_1802 [SCY23444.1]; SAMN05192588_2523 [SCY36917.1]
GT119 (2): SAMN05192588_2920 [SCY44285.1]; SAMN05192588_1823 [SCY23965.1]
GTnc (7): SAMN05192588_0027 [SCX87229.1]; SAMN05192588_1763 [SCY22629.1]; SAMN05192588_0296 [SCX92704.1]; SAMN05192588_0372 [SCX94451.1]; SAMN05192588_0622 [SCX99317.1]; SAMN05192588_0742 [SCY01553.1]; SAMN05192588_0286 [SCX92459.1]
PL9 (1): SAMN05192588_2763 [SCY41578.1]
PL10+CE8 (1): SAMN05192588_2774 [SCY41802.1]
PLnc (1): SAMN05192588_0652 [SCX99839.1]
CE4 (1): SAMN05192588_2633 [SCY39123.1]
CE11 (1): SAMN05192588_0803 [SCY02913.1]
CE12 (1): SAMN05192588_2775 [SCY41822.1]
CE14 (1): SAMN05192588_1517 [SCY17676.1]
CBM48+GH13 (1): SAMN05192588_0132 [SCX89193.1]
CBM50 (1): SAMN05192588_0754 [SCY01791.1]
CBM50+CBM50 (1): SAMN05192588_1447 [SCY16206.1]
CBM85+GH10 (1): SAMN05192588_0649 [SCX99783.1]
CBM98+CBM48+GH13 (1): SAMN05192588_2827 [SCY42728.1]
CBM102 (1): SAMN05192588_1674 [SCY20858.1]
CBM102+CBM102 (1): SAMN05192588_2265 [SCY32510.1]
CBM102+CBM102+CBM102 (1): SAMN05192588_0521 [SCX97425.1]
CBM102+GH16 (1): SAMN05192588_2623 [SCY38913.1]
CBM103 (1): SAMN05192588_2266 [SCY32525.1]
CBMnc (1): SAMN05192588_1667 [SCY20727.1]